Nkx6-1
Organism: Rattus norvegicus (translated from human by orthology)
Evidence: text mining, prediction, high-throughput screens or automatic expansion of pathway diagrams; not curated as such by hand
Identifier: O35762
Protein name: Homeobox protein Nkx-6.1

Text-mined or predicted regulation:
1. Neurog3 induces transcription of Nkx6-1 [ExTRI, GEREDB; PMID 12403815, 21108535]
2. Nkx2-2 induces transcription of Nkx6-1 [GEREDB; PMID 16825303]
3. Nkx6-1 (Homeobox protein Nkx-6.1) induces transcription of Nkx6-1 [ExTRI; PMID 15056733]
4. Ppara (Peroxisome proliferator-activated receptor alpha) induces transcription of Nkx6-1 [GEREDB; PMID 19039651]
5. Transcription factors without a cited paper, each regulates transcription of Nkx6-1: A0A8I5ZMQ8, A6IHU9, Foxa1, Prdm14, Tfap2c [PAZAR, DoRothEA confidence D]; A6KCI3 [RegNetwork, TRED, DoRothEA confidence D]; Suz12 [ENCODE-proximal]